Pathway: Lipid and atherosclerosis - Peromyscus leucopus (white-footed mouse)
KEGG pathway pleu05417
Organism: Peromyscus leucopus (white-footed mouse) (Eukaryotes > Animals > Mammals > Rodents)
The steps and any description are KEGG's general ones. This genome's genes are matched to them by orthology.
Class: Human Diseases > Cardiovascular disease

Atherosclerosis is a chronic inflammatory disease marked by a narrowing of the arteries from lipid-rich plaques present within the walls of arterial blood vessels. It represents the root cause of the majority of cardiovascular diseases (CVDs) and their complications, including conditions such as coronary artery disease, myocardial infarction and stroke.  An elevated level of low density lipoprotein (LDL) cholesterol constitutes a major risk factor for genesis of atherosclerosis. LDL can accumulate within the blood vessel wall and undergo modification by oxidation. Oxidized LDL (oxLDL) leads to endothelial dysfunction leading to expression of adhesion molecules and recruitment of monocyte in subendothelial space. The monocytes proliferate, differentiate into macrophages, and take up the lipoproteins, forming cholesterol-engorged "foam cells." With the time, the foam cells die, leaving a 'necrotic core' of crystalline cholesterol and cell debris. Smooth muscle cells proliferate and migrate into the region, laying down a protective cap over the lesion. Lectin-like oxidized low-density lipoprotein receptor-1 (LOX-1), which mediates the recognition and internalization of oxLDL, is involved in all of these events critical in the pathogenesis of atherosclerosis.

Interactions and regulation (reference wiring, genes placed by orthology):
- [Protein]-N(epsilon)-(carboxymethyl)lysine/[Protein]-N(epsilon)-(carboxyethyl)lysine/[Protein]-pyrraline activates Olr1 and Ager.
- Ager indirectly activates Hydrogen peroxide/Superoxide.
- Ager indirectly activates the complex of Rac1 + Nox1/Cybb + 114700968 [CYBA] + Ncf1 + Ncf4.
- The complex of Rac1 + Nox1/Cybb + 114700968 [CYBA] + Ncf1 + Ncf4 activates Hydrogen peroxide/Superoxide.
- Hydrogen peroxide/Superoxide indirectly activates Src.
- Src activates Rac1, Cdc42/114691309 [CDC42]/114701275 [CDC42] and Hras group (Hras, Kras, Nras, 114685127 [HRAS], 114688488 [HRAS], 114693493 [HRAS], 114696553 [HRAS]).
- Src indirectly activates Jak2.
- Jak2 activates Stat3 by phosphorylation.
- Hras group activates Mapk1/Mapk3/114710523 [ERK] and Mapk12 group (Mapk12, Mapk11, Mapk13, Mapk14).
- Mapk12 group indirectly activates Nfkb1/Rela.
- Nfkb1/Rela represses expression of Nos3 and Bcl2.
- Nfkb1/Rela activates Sele, Selp, Icam1, Vcam1, 114691550 [CCL2]/114691605 [CCL2], Mmp1/Mmp9/114708015 [MMP3], Il1b, Il6 and Tnf.
- Mapk1/Mapk3/114710523 [ERK] indirectly activates Nfkb1/Rela.
- Cdc42/114691309 [CDC42]/114701275 [CDC42] activates Map2k4/Map2k7 and Map2k3/Map2k6.
- Map2k3/Map2k6 activates Mapk12 group by phosphorylation.
- Map2k4/Map2k7 activates Mapk9/Mapk10/Mapk8 by phosphorylation.
- Mapk9/Mapk10/Mapk8 activates Fos/Jun by phosphorylation.
- Fos/Jun induces expression of 114691550 [CCL2]/114691605 [CCL2] and Icam1.
- Rac1 activates Map2k4/Map2k7 and Map2k3/Map2k6.
- Olr1 activates Rock2.
- Olr1 binds Arhgef1.
- Olr1 indirectly activates Mapk9/Mapk10/Mapk8, Prkca and the complex of Rac1 + Nox1/Cybb + 114700968 [CYBA] + Ncf1 + Ncf4.
- Arhgef1 activates Mmp1 and Rhoa/114700910 [RHOA].
- Mmp1 activates Rhoa/114700910 [RHOA].
- Rhoa/114700910 [RHOA] activates Rock2.
- Rock2 inhibits Nos3 by phosphorylation.
- Prkca indirectly activates Pou2f2/Pou2f1/Pou2f3.
- Pou2f2/Pou2f1/Pou2f3 induces expression of Olr1, Cd40 and Cd40lg.
- Pou2f2/Pou2f1/Pou2f3 represses expression of 114690337 [CYP1A1] group (114690337 [CYP1A1], 114681971 [CYP2J], 114681974 [CYP2J], 114681989 [CYP2J], 114681994 [CYP2J], 114689366 [CYP2J], 114693759 [CYP2J], 114693760 [CYP2J], 114693761 [CYP2J], 114693762 [CYP2J], 114693764 [CYP2J]).
- Mapk9/Mapk10/Mapk8 indirectly inhibits Sod2.
- Pik3cd group (Pik3cd, Pik3cb, Pik3ca, Pik3r2, Pik3r1, Pik3r3) activates Phosphatidylinositol-3,4,5-trisphosphate.
- Phosphatidylinositol-3,4,5-trisphosphate activates Akt2/Akt3/Akt1.
- Akt2/Akt3/Akt1 activates Bcl2l1 and Bcl2.
- Akt2/Akt3/Akt1 activates Nos3 by phosphorylation.
- Akt2/Akt3/Akt1 inhibits Bax and Bad by phosphorylation.
- Hspd1 group (Hspd1, Hspa6, Hspa8, Hspa1a, Hspa1l, Hspa2, Hspa4, Hsp90aa1, Hsp90ab1, Hsp90b1, 114699802 [groEL], 114686934 [HSPA1_6_8], 114705868 [HSPA1_6_8], 114697848 [HSPA4], 114686218 [HSP90A], 114691694 [HSP90A], 114695777 [HSP90B]) activates Tlr2.
- Tlr2 activates the complex of Myd88 + Tirap.
- Ncf1 indirectly activates Hydrogen peroxide/Superoxide.
- Lbp binds Cd14.
- Cd14 activates Tlr4.
- Tlr4 activates the complex of Myd88 + Tirap.
- Ly96 binds Tlr4.
- Myd88 activates the complex of Irak1 + Traf6 + Irak4.
- Ticam1 activates the complex of Traf3/114697589 [TRAF3] + Mib1/Mib2.
- The complex of Traf3/114697589 [TRAF3] + Mib1/Mib2 activates Tank.
- Tank activates the complex of Tbk1 + Ikbke.
- The complex of Tbk1 + Ikbke activates Irf7 and Irf3 by phosphorylation.
- Irf7 induces expression of Ifnb1 group (Ifnb1, 114685140 [IFNA], 114685141 [IFNA], 114685144 [IFNA], 114685147 [IFNA], 114685149 [IFNA], 114685150 [IFNA], 114685151 [IFNA], 114685152 [IFNA], 114685154 [IFNA], 114685155 [IFNA], 114688453 [IFNA], 114688454 [IFNA], 114688456 [IFNA], 114688459 [IFNA], 114688460 [IFNA], 114688461 [IFNA], 114688462 [IFNA], 114688463 [IFNA], 114689321 [IFNA], 114689322 [IFNA]).
- Irf3 induces expression of Ifnb1 group.
- Traf6 activates the complex of Map3k7 + Tab1 + Tab2.
- Map3k7 activates Chuk/Ikbkb/Ikbkg, Map2k3/Map2k6 and Map2k4/Map2k7 by phosphorylation.
- Chuk/Ikbkb/Ikbkg phosphorylates Nfkbia.
- Nfkb1/Rela induces expression of Sele, Selp, Icam1, Vcam1, 114691550 [CCL2]/114691605 [CCL2], Mmp1/Mmp9/114708015 [MMP3], Il1b, Il6 and Tnf.
- Cd36 binds Lyn.
- Lyn activates Ptk2 and Vav2/Vav1/Vav3.
- Vav2/Vav1/Vav3 activates Rac1.
- Rac1 activates the complex of Nox1/Cybb + 114700968 [CYBA] + Ncf1 + Ncf4.
- The complex of Pparg + Rxra/Rxrb/Rxrg induces expression of Cd36 and Pparg.
- Tlr2/Tlr4/Tlr6 activates the complex of Myd88 + Tirap.
- Tlr2/Tlr4/Tlr6 indirectly activates Mapk1/Mapk3/114710523 [ERK].
- Mapk1/Mapk3/114710523 [ERK] indirectly activates Rap1a/Rap1b.
- Rap1a/Rap1b activates Rac1.
- Olr1 indirectly activates the complex of Nox1/Cybb + 114700968 [CYBA] + Ncf1 + Ncf4.
- 114700968 [CYBA] activates Hydrogen peroxide/Superoxide.
- Hydrogen peroxide/Superoxide indirectly activates Nfkb1/Rela.
- Nfkb1/Rela induces expression of Ccl5, 114707732 [CCL3], 114701719 [CXCL1_2_3]/114701735 [CXCL1_2_3]/114701736 [CXCL1_2_3], Il12a/Il12b, Nlrp3, Il18 and Olr1.
- Myd88 activates the complex of Irak1 + Traf6 + Irak4.
- Calcium cation activates Camk2d group (Camk2d, Camk2b, Camk2g, Camk2a).
- Camk2d group indirectly activates Hydrogen peroxide.
- Traf6 activates the complex of Map3k7 + Tab1 + Tab2.
- The complex of Map3k7 + Tab1 + Tab2 activates Chuk/Ikbkb/Ikbkg by phosphorylation.
- Nfkbia dissociates from Nfkb1/Rela.
- Hspa5 inhibits Atf6, Eif2ak3 and Ern1.
- Ern1 activates Traf2.
- Traf2 activates Map3k7 and Xbp1.
- Map3k7 indirectly activates Nfkb1/Rela.
- Eif2ak3 activates Eif2s1.
- Eif2s1 activates Atf4/114687991 [ATF4].
- Atf4/114687991 [ATF4] induces expression of Ddit3.
- Ddit3 induces expression of Ero1a.
- Ero1a indirectly activates Itpr1.
- Nlrp3 binds 114704433 [PYCARD]/119086152 [PYCARD].
- 114704433 [PYCARD]/119086152 [PYCARD] binds Casp1.
- Casp1 activates Casp1.
- Casp1 activates Il1b and Il18.
- Tnfsf10 activates 114702690 [TNFRSF10A_B].
- 114702690 [TNFRSF10A_B] indirectly activates Casp8.
- Casp8 activates Bid, Casp6, Casp3 and Casp7.
- Vldlr/114699694 [VLDLR] activates Pik3cd group.
- Phosphatidylinositol-3,4,5-trisphosphate activates Pdpk1 and Plcb3 group (Plcb3, Plcb4, Plcb1, Plcb2, Plcg1).
- Plcb3 group activates D-myo-Inositol 1,4,5-trisphosphate.
- Pdpk1 activates Akt2/Akt3/Akt1.
- Akt2/Akt3/Akt1 inhibits Gsk3b by phosphorylation.
- Gsk3b inhibits Nfatc1/Nfatc2/Nfatc3 by phosphorylation.
- Calcium cation binds Calm3 group (Calm3, Calml4, Calm1, Calml6, Calml3, Calm2, 114708768 [CALM]).
- Calm3 group activates Ppp3ca group (Ppp3ca, Ppp3cc, Ppp3cb, Ppp3r2, Ppp3r1, 114698806 [PPP3C]).
- Ppp3ca group activates Nfatc1/Nfatc2/Nfatc3 by dephosphorylation.
- Tnf activates Tnfrsf1a.
- Tnfrsf1a indirectly activates Casp8.
- Olr1 indirectly inhibits Bcl2.
- Olr1 indirectly induces expression of Bax.
- Bcl2 inhibits Bax.
- 114689745 [CYC] group (114689745 [CYC], 114693819 [CYC], 114695408 [CYC], 114697928 [CYC], 114700813 [CYC], 114703574 [CYC], 114709020 [CYC], 114710287 [CYC]) activates Casp9.
- 114689745 [CYC] group binds Apaf1.
- Casp9 activates Casp6, Casp3 and Casp7.

Genes:
- Plcb3 (114680674): LOW QUALITY PROTEIN: 1-phosphatidylinositol 4,5-bisphosphate phosphodiesterase beta-3 [K05858; EC 3.1.4.11]
- Bad (114680676): bcl2-associated agonist of cell death isoform X1 [K02158]
- Pdpk1 (114680796): 3-phosphoinositide-dependent protein kinase 1 isoform X1 [K06276; EC 2.7.11.1]
- Nfatc3 (114681035): nuclear factor of activated T-cells, cytoplasmic 3 isoform X1 [K17333]
- Calm3 (114681418): calmodulin-3 [K02183]
- Mapk9 (114681520): mitogen-activated protein kinase 9 isoform X1 [K04440; EC 2.7.11.24]
- Akt2 (114681524): RAC-beta serine/threonine-protein kinase isoform X1 [K04456; EC 2.7.11.1]
- Src (114681835): proto-oncogene tyrosine-protein kinase Src isoform X1 [K05704; EC 2.7.10.2]
- Hspa4 (114681932): heat shock 70 kDa protein 4 [K09489]
- 114681971: cytochrome P450 family 2 subfamily J [K07418; EC 1.14.14.1, 1.14.14.73, 1.14.14.74, 1.14.14.75]
- 114681974: cytochrome P450 family 2 subfamily J [K07418; EC 1.14.14.1, 1.14.14.73, 1.14.14.74, 1.14.14.75]
- 114681989: cytochrome P450 family 2 subfamily J [K07418; EC 1.14.14.1, 1.14.14.73, 1.14.14.74, 1.14.14.75]
- 114681994: cytochrome P450 family 2 subfamily J [K07418; EC 1.14.14.1, 1.14.14.73, 1.14.14.74, 1.14.14.75]
- Rela (114682099): transcription factor p65 [K04735]
- Camk2d (114682227): calcium/calmodulin-dependent protein kinase type II subunit delta isoform X1 [K04515; EC 2.7.11.17]
- Myd88 (114682503): myeloid differentiation primary response protein MyD88 [K04729]
- Mapk1 (114682732): mitogen-activated protein kinase 1 [K04371; EC 2.7.11.24]
- Casp6 (114682740): caspase-6 isoform X1 [K04396; EC 3.4.22.59]
- Stat3 (114682786): signal transducer and activator of transcription 3 isoform X1 [K04692]
- Nlrp3 (114683009): NACHT, LRR and PYD domains-containing protein 3 isoform X1 [K12800]
- Nfkb1 (114683205): nuclear factor NF-kappa-B p105 subunit [K02580]
- Ppp3ca (114683255): serine/threonine-protein phosphatase 2B catalytic subunit alpha isoform isoform X1 [K04348; EC 3.1.3.16]
- Map2k3 (114683276): dual specificity mitogen-activated protein kinase kinase 3 isoform X1 [K04432; EC 2.7.12.2]
- Abca1 (114683448): phospholipid-transporting ATPase ABCA1 [K05641]
- Pik3cd (114684032): LOW QUALITY PROTEIN: phosphatidylinositol 4,5-bisphosphate 3-kinase catalytic subunit delta isoform [K00922; EC 2.7.1.153]
- Vav2 (114684216): guanine nucleotide exchange factor VAV2 isoform X4 [K05730]
- Nfatc2 (114684433): nuclear factor of activated T-cells, cytoplasmic 2 isoform X1 [K17332]
- Bax (114684640): apoptosis regulator BAX isoform X1 [K02159]
- Eif2ak3 (114684877): eukaryotic translation initiation factor 2-alpha kinase 3 [K08860; EC 2.7.11.1]
- Ticam1 (114685101): LOW QUALITY PROTEIN: TIR domain-containing adapter molecule 1 [K05842]
- 114685127: GTPase HRas-like [K02833]
- Ifnb1 (114685139): interferon beta [K05415]
- 114685140: interferon alpha-12-like [K05414]
- 114685141: interferon alpha-12-like [K05414]
- 114685144: interferon alpha-12-like [K05414]
- 114685147: interferon alpha-12-like [K05414]
- 114685149: interferon alpha-12-like [K05414]
- 114685150: interferon alpha-12-like [K05414]
- 114685151: interferon alpha-12-like [K05414]
- 114685152: interferon alpha-12-like [K05414]
- 114685154: interferon alpha-12-like [K05414]
- 114685155: interferon alpha-12-like [K05414]
- Pou2f2 (114685358): POU domain, class 2, transcription factor 2 isoform X5 [K09364]
- Map2k7 (114686066): LOW QUALITY PROTEIN: dual specificity mitogen-activated protein kinase kinase 7 [K04431; EC 2.7.12.2]
- 114686218: heat shock protein HSP 90-alpha-like [K04079]
- Rxrb (114686359): retinoic acid receptor RXR-beta isoform X1 [K08525]
- Tab2 (114686371): TGF-beta-activated kinase 1 and MAP3K7-binding protein 2 [K04404]
- Vav1 (114686543): proto-oncogene vav [K05730]
- Ppp3r2 (114686570): calcineurin subunit B type 2 [K06268]
- Arhgef1 (114686813): rho guanine nucleotide exchange factor 1 isoform X1 [K12330]
- Casp1 (114686853): caspase-1 [K01370; EC 3.4.22.36]
- 114686934: heat shock cognate 71 kDa protein-like [K03283]
- Apob (114687049): apolipoprotein B-100 [K14462]
- Irf3 (114687156): interferon regulatory factor 3 isoform X1 [K05411]
- 114687991: cyclic AMP-dependent transcription factor ATF-4 [K04374]
- 114688453: interferon alpha-12-like [K05414]
- 114688454: interferon alpha-12-like [K05414]
- 114688456: interferon alpha-12-like [K05414]
- 114688459: interferon alpha-13-like [K05414]
- 114688460: interferon alpha-12-like [K05414]
- 114688461: interferon alpha-12-like [K05414]
- 114688462: interferon alpha-12-like [K05414]
- 114688463: interferon alpha-12-like [K05414]
- 114688488: GTPase HRas-like [K02833]
- Pik3r2 (114688966): phosphatidylinositol 3-kinase regulatory subunit beta isoform X1 [K02649]
- 114689321: interferon alpha-13-like [K05414]
- 114689322: interferon alpha-12-like [K05414]
- 114689366: cytochrome P450 family 2 subfamily J [K07418; EC 1.14.14.1, 1.14.14.73, 1.14.14.74, 1.14.14.75]
- Pparg (114689632): peroxisome proliferator-activated receptor gamma isoform X1 [K08530]
- 114689745: cytochrome c [K08738]
- Il6 (114689756): interleukin-6 [K05405]
- Il12b (114689882): interleukin-12 subunit beta [K05425]
- Atf6 (114689894): cyclic AMP-dependent transcription factor ATF-6 alpha isoform X1 [K09054]
- Rxrg (114689910): retinoic acid receptor RXR-gamma isoform X1 [K08526]
- Pou2f1 (114689924): POU domain, class 2, transcription factor 1 isoform X1 [K09364]
- Faslg (114689971): tumor necrosis factor ligand superfamily member 6 isoform X1 [K04389]
- Selp (114690001): selectin, platelet [K06496]
- Sele (114690023): LOW QUALITY PROTEIN: E-selectin [K06494]
- Hspa6 (114690029): LOW QUALITY PROTEIN: heat shock 70 kDa protein 6 [K03283]
- Ly96 (114690125): lymphocyte antigen 96 [K05400]
- Il18 (114690242): interleukin-18 [K05482]
- 114690337: cytochrome P450 family 1 subfamily A1 [K07408; EC 1.14.14.1]
- Ern1 (114690416): serine/threonine-protein kinase/endoribonuclease IRE1 [K08852; EC 2.7.11.1, 3.1.26.-]
- Prkca (114690439): protein kinase C alpha type [K02677; EC 2.7.11.13]
- Map2k6 (114690458): dual specificity mitogen-activated protein kinase kinase 6 isoform X1 [K04433; EC 2.7.12.2]
- Akt3 (114690660): RAC-gamma serine/threonine-protein kinase isoform X1 [K04456; EC 2.7.11.1]
- Hspa8 (114691135): heat shock cognate 71 kDa protein [K03283]
- Apoa1 (114691212): apolipoprotein A-I [K08757]
- Apoa4 (114691236): apolipoprotein A-IV [K08760]
- Pou2f3 (114691286): POU domain, class 2, transcription factor 3 isoform X1 [K09364]
- 114691309: cell division control protein 42 homolog [K04393]
- Sod2 (114691380): superoxide dismutase [Mn], mitochondrial [K04564; EC 1.15.1.1]
- 114691550: C-C motif chemokine 2-like [K14624]
- 114691605: C-C motif chemokine 12-like [K14624]
- Calml4 (114691640): calmodulin-like protein 4 isoform X2 [K02183]
- Tank (114691668): TRAF family member-associated NF-kappa-B activator isoform X1 [K12650]
- 114691694: heat shock protein HSP 90-alpha-like [K04079]
- Il12a (114691738): interleukin-12 subunit alpha [K05406]
- Mapk10 (114691777): mitogen-activated protein kinase 10 isoform X1 [K04440; EC 2.7.11.24]
- Itpr1 (114691978): inositol 1,4,5-trisphosphate receptor type 1 isoform X1 [K04958]
- Plcg1 (114692579): 1-phosphatidylinositol 4,5-bisphosphate phosphodiesterase gamma-1 [K01116; EC 3.1.4.11]
- Mmp9 (114692635): matrix metalloproteinase-9 [K01403; EC 3.4.24.35]
- Cd40 (114692638): tumor necrosis factor receptor superfamily member 5 isoform X1 [K03160]
- Traf2 (114692795): TNF receptor-associated factor 2 isoform X1 [K03173; EC 2.3.2.27]
- Mapk12 (114693019): mitogen-activated protein kinase 12 [K04441; EC 2.7.11.24]
- Mapk11 (114693020): mitogen-activated protein kinase 11 isoform X5 [K04441; EC 2.7.11.24]
- Irak4 (114693067): interleukin-1 receptor-associated kinase 4 [K04733; EC 2.7.11.1]
- Map2k4 (114693118): dual specificity mitogen-activated protein kinase kinase 4 isoform X1 [K04430; EC 2.7.12.2]
- Tp53 (114693171): cellular tumor antigen p53 [K04451]
- Tbk1 (114693293): serine/threonine-protein kinase TBK1 [K05410; EC 2.7.11.10]
- Rap1b (114693311): ras-related protein Rap-1b [K07836]
- Nfkbia (114693378): NF-kappa-B inhibitor alpha [K04734]
- 114693493: GTPase HRas-like [K02833]
- Pik3cb (114693559): phosphatidylinositol 4,5-bisphosphate 3-kinase catalytic subunit beta isoform [K00922; EC 2.7.1.153]
- Hras (114693595): GTPase HRas isoform X1 [K02833]
- Irf7 (114693632): interferon regulatory factor 7 isoform X1 [K09447]
- Ncf1 (114693708): neutrophil cytosol factor 1 [K08011]
- 114693759: cytochrome P450 family 2 subfamily J [K07418; EC 1.14.14.1, 1.14.14.73, 1.14.14.74, 1.14.14.75]
- 114693760: cytochrome P450 family 2 subfamily J [K07418; EC 1.14.14.1, 1.14.14.73, 1.14.14.74, 1.14.14.75]
- 114693761: cytochrome P450 family 2 subfamily J [K07418; EC 1.14.14.1, 1.14.14.73, 1.14.14.74, 1.14.14.75]
- 114693762: cytochrome P450 family 2 subfamily J [K07418; EC 1.14.14.1, 1.14.14.73, 1.14.14.74, 1.14.14.75]
- 114693764: cytochrome P450 family 2 subfamily J [K07418; EC 1.14.14.1, 1.14.14.73, 1.14.14.74, 1.14.14.75]
- Jun (114693768): transcription factor AP-1 [K04448]
- Casp3 (114693817): caspase-3 isoform X1 [K02187; EC 3.4.22.56]
- 114693819: cytochrome c [K08738]
- Camk2b (114693978): calcium/calmodulin-dependent protein kinase type II subunit beta isoform X7 [K04515; EC 2.7.11.17]
- Xbp1 (114693991): LOW QUALITY PROTEIN: X-box-binding protein 1 [K09027]
- Ncf4 (114694222): neutrophil cytosol factor 4 [K08012]
- Tab1 (114694280): TGF-beta-activated kinase 1 and MAP3K7-binding protein 1 isoform X2 [K04403]
- Atf4 (114694285): cyclic AMP-dependent transcription factor ATF-4 [K04374]
- Nfatc1 (114694913): nuclear factor of activated T-cells, cytoplasmic 1 isoform X1 [K04446]
- Icam1 (114695207): intercellular adhesion molecule 1 isoform X1 [K06490]
- Ldlr (114695236): low-density lipoprotein receptor [K12473]
- Pik3ca (114695335): phosphatidylinositol 4,5-bisphosphate 3-kinase catalytic subunit alpha isoform [K00922; EC 2.7.1.153]
- 114695408: cytochrome c [K08738]
- Map3k7 (114695419): mitogen-activated protein kinase kinase kinase 7 isoform X1 [K04427; EC 2.7.11.25]
- 114695777: heat shock protein 90kDa beta [K09487]
- Ero1a (114696054): ERO1-like protein alpha isoform X1 [K10950; EC 1.8.4.-]
- 114696553: GTPase HRas-like [K02833]
- Nox1 (114697006): NADPH oxidase 1 [K08008]
- Casp7 (114697063): caspase-7 isoform X1 [K04397; EC 3.4.22.60]
- Cdc42 (114697206): cell division control protein 42 homolog isoform X1 [K04393]
- Tnfsf10 (114697551): tumor necrosis factor ligand superfamily member 10 [K04721]
- 114697589: TNF receptor-associated factor 3 [K03174]
- Hspa2 (114697745): heat shock-related 70 kDa protein 2 [K26598]
- Eif2s1 (114697766): eukaryotic translation initiation factor 2 subunit 1 [K03237]
- 114697848: heat shock 70kDa protein 4 [K09489]
- 114697928: cytochrome c [K08738]
- Fos (114698038): proto-oncogene c-Fos [K04379]
- Ikbke (114698057): inhibitor of nuclear factor kappa-B kinase subunit epsilon isoform X2 [K07211; EC 2.7.11.10]
- Mib1 (114698166): E3 ubiquitin-protein ligase MIB1 [K10645; EC 2.3.2.27]
- Nras (114698582): GTPase NRas [K07828]
- Ppp3cc (114698768): serine/threonine-protein phosphatase 2B catalytic subunit gamma isoform [K04348; EC 3.1.3.16]
- 114698806: serine/threonine-protein phosphatase 2B catalytic subunit [K04348; EC 3.1.3.16]
- Rock2 (114698838): rho-associated protein kinase 2 isoform X1 [K17388; EC 2.7.11.39]
- Mapk8 (114699348): mitogen-activated protein kinase 8 isoform X1 [K04440; EC 2.7.11.24]
- 114699694: very low-density lipoprotein receptor [K20053]
- Tirap (114699775): toll-interleukin 1 receptor (TIR) domain-containing adaptor protein [K05403]
- 114699802: LOW QUALITY PROTEIN: 60 kDa heat shock protein, mitochondrial-like [K04077; EC 5.6.1.7]
- Vav3 (114699957): guanine nucleotide exchange factor VAV3 isoform X1 [K05730]
- Nos3 (114700088): nitric oxide synthase, endothelial [K13242; EC 1.14.13.39]
- Ppp3cb (114700198): serine/threonine-protein phosphatase 2B catalytic subunit beta isoform isoform X1 [K04348; EC 3.1.3.16]
- Camk2g (114700207): calcium/calmodulin-dependent protein kinase type II subunit gamma isoform X1 [K04515; EC 2.7.11.17]
- Apaf1 (114700550): apoptotic protease-activating factor 1 isoform X1 [K02084]
- Hsp90b1 (114700616): endoplasmin [K09487]
- Bid (114700736): BH3-interacting domain death agonist [K04726]
- 114700813: cytochrome c [K08738]
- Nfe2l2 (114700818): nuclear factor erythroid 2-related factor 2 isoform X1 [K05638]
- Casp9 (114700859): caspase-9 isoform X1 [K04399; EC 3.4.22.62]
- 114700910: transforming protein RhoA-like [K04513]
- 114700968: cytochrome b-245, alpha polypeptide [K08009]
- 114701275: cell division control protein 42 homolog [K04393]
- Cybb (114701319): NADPH oxidase 2 [K21421; EC 1.-.-.-]
- Olr1 (114701414): oxidized low-density lipoprotein receptor 1 [K08763]
- Gsk3b (114701479): glycogen synthase kinase-3 beta isoform X1 [K03083; EC 2.7.11.26]
- 114701719: C-X-C motif chemokine 3-like [K05505]
- 114701735: C-X-C motif chemokine 2-like [K05505]
- 114701736: growth-regulated alpha protein [K05505]
- Tlr6 (114702008): toll-like receptor 6 isoform X1 [K10169]
- 114702690: tumor necrosis factor receptor superfamily member 10A/B [K04722]
- Rxra (114702794): retinoic acid receptor RXR-alpha [K08524]
- Bcl2 (114702810): apoptosis regulator Bcl-2 [K02161]
- Akt1 (114703046): RAC-alpha serine/threonine-protein kinase [K04456; EC 2.7.11.1]
- Traf3 (114703073): TNF receptor-associated factor 3 isoform X1 [K03174]
- Hsp90aa1 (114703084): heat shock protein HSP 90-alpha [K04079]
- 114703574: cytochrome c [K08738]
- Plcb4 (114703666): 1-phosphatidylinositol 4,5-bisphosphate phosphodiesterase beta-4 isoform X2 [K05858; EC 3.1.4.11]
- Plcb1 (114703672): 1-phosphatidylinositol 4,5-bisphosphate phosphodiesterase beta-1 isoform X1 [K05858; EC 3.1.4.11]
- Pik3r1 (114703850): phosphatidylinositol 3-kinase regulatory subunit alpha isoform X1 [K02649]
- Abcg1 (114703993): ATP-binding cassette sub-family G member 1 isoform X2 [K05679]
- Mapk3 (114704332): mitogen-activated protein kinase 3 [K04371; EC 2.7.11.24]
- 114704433: apoptosis-associated speck-like protein containing a CARD [K12799]
- Casp8 (114704437): caspase-8 [K04398; EC 3.4.22.61]
- Ptk2 (114704659): focal adhesion kinase 1 isoform X1 [K05725; EC 2.7.10.2]
- Hspa5 (114704693): endoplasmic reticulum chaperone BiP [K09490; EC 5.6.1.10]
- Hspd1 (114704797): 60 kDa heat shock protein, mitochondrial [K04077; EC 5.6.1.7]
- Ddit3 (114704800): DNA damage-inducible transcript 3 protein [K04452]
- Calm1 (114705020): calmodulin-1 [K02183]
- Cd14 (114705140): LOW QUALITY PROTEIN: monocyte differentiation antigen CD14 [K04391]
- Rhoa (114705216): transforming protein RhoA [K04513]
- Ppp3r1 (114705519): calcineurin subunit B type 1 isoform X2 [K06268]
- Bcl2l1 (114705602): bcl-2-like protein 1 [K04570]
- Ikbkb (114705738): inhibitor of nuclear factor kappa-B kinase subunit beta isoform X1 [K07209; EC 2.7.11.10]
- Tlr4 (114705782): toll-like receptor 4 isoform X2 [K10160]
- Ager (114705813): advanced glycosylation end product-specific receptor isoform X1 [K19722]
- Tnf (114705817): tumor necrosis factor [K03156]
- Hspa1a (114705867): heat shock 70 kDa protein 1A [K03283]
- 114705868: heat shock 70 kDa protein 1A [K03283]
- Hspa1l (114705870): heat shock 70 kDa protein 1-like [K03283]
- Plcb2 (114705921): 1-phosphatidylinositol 4,5-bisphosphate phosphodiesterase beta-2 [K05858; EC 3.1.4.11]
- Mapk13 (114706162): mitogen-activated protein kinase 13 [K04441; EC 2.7.11.24]
- Mapk14 (114706165): mitogen-activated protein kinase 14 isoform X1 [K04441; EC 2.7.11.24]
- Ikbkg (114706175): NF-kappa-B essential modulator isoform X1 [K07210]
- Irak1 (114706205): interleukin-1 receptor-associated kinase 1 isoform X3 [K04730; EC 2.7.11.1]
- Chuk (114706431): inhibitor of nuclear factor kappa-B kinase subunit alpha isoform X1 [K04467; EC 2.7.11.10]
- Lbp (114706753): lipopolysaccharide-binding protein [K05399]
- Pik3r3 (114706924): phosphatidylinositol 3-kinase regulatory subunit gamma isoform X1 [K02649]
- Cd40lg (114707230): CD40 ligand [K03161]
- Rap1a (114707256): ras-related protein Rap-1A [K04353]
- Camk2a (114707396): LOW QUALITY PROTEIN: calcium/calmodulin-dependent protein kinase type II subunit alpha [K04515; EC 2.7.11.17]
- Vcam1 (114707430): vascular cell adhesion protein 1 [K06527]
- Rac1 (114707535): ras-related C3 botulinum toxin substrate 1 isoform X1 [K04392]
- 114707732: C-C motif chemokine 3 [K05408]
- Ccl5 (114707747): C-C motif chemokine 5 [K12499]
- Hsp90ab1 (114707842): heat shock protein HSP 90-beta [K04079]
- Mmp1 (114708012): interstitial collagenase [K01388; EC 3.4.24.7]
- 114708015: matrix metalloproteinase-3 (stromelysin 1, progelatinase) [K01394; EC 3.4.24.17]
- Cd36 (114708224): platelet glycoprotein 4 [K06259]
- Mib2 (114708232): E3 ubiquitin-protein ligase MIB2 isoform X1 [K10645; EC 2.3.2.27]
- Calml6 (114708260): LOW QUALITY PROTEIN: calmodulin-like protein 6 [K02183]
- Kras (114708477): GTPase KRas isoform X2 [K07827]
- 114708768: calmodulin-4-like [K02183]
- Calml3 (114708779): calmodulin-like protein 3 [K02183]
- Tnfrsf1a (114708799): LOW QUALITY PROTEIN: tumor necrosis factor receptor superfamily member 1A [K03158]
- 114709020: cytochrome c [K08738]
- Calm2 (114709209): calmodulin-2 [K02183]
- Il1b (114709520): interleukin-1 beta [K04519]
- Vldlr (114710187): very low-density lipoprotein receptor isoform X1 [K20053]
- Tlr2 (114710188): toll-like receptor 2 [K10159]
- Lyn (114710233): tyrosine-protein kinase Lyn isoform X1 [K05854; EC 2.7.10.2]
- 114710287: cytochrome c [K08738]
- Jak2 (114710385): tyrosine-protein kinase JAK2 [K04447; EC 2.7.10.2]
- 114710523: mitogen-activated protein kinase 1-like [K04371; EC 2.7.11.24]
- Traf6 (114710754): TNF receptor-associated factor 6 [K03175; EC 2.3.2.27]
- 119086152: apoptosis-associated speck-like protein containing a CARD [K12799]

Compounds on the reference map, across all species:
Hydrogen peroxide; Calcium cation; Cholesterol; Lipopolysaccharide; Triacylglycerol; Superoxide; Phospholipid; D-myo-Inositol 1,4,5-trisphosphate; Cholesterol ester; Phosphatidylinositol-3,4,5-trisphosphate; [Protein]-N(epsilon)-(carboxymethyl)lysine; [Protein]-N(epsilon)-(carboxyethyl)lysine; [Protein]-pyrraline; [Protein]-pentosidine

Diseases:
- Atherosclerosis (H02505)

Related pathways:
- Calcium signaling pathway; p53 signaling pathway; Protein processing in endoplasmic reticulum; PI3K-Akt signaling pathway; Apoptosis; Toll-like receptor signaling pathway; NOD-like receptor signaling pathway; TNF signaling pathway; Leukocyte transendothelial migration; Fat digestion and absorption; Cholesterol metabolism; Fluid shear stress and atherosclerosis
